Organism: Solanum lycopersicum
Source: MapMan bin assignment (PLAZA 5.0)

Genes assigned to this bin (4):
- LOC101253721 (flotillin-like protein 6)
- LOC101260111 (flotillin-like protein 6)
- Solyc03g117250.4
- Solyc06g065850.3

MapMan bin: Vesicle trafficking > endocytic trafficking > clathrin-independent machinery > adapter protein (Flotillin)
Identifier: 22.4.5.1
Parent bin: Vesicle trafficking > endocytic trafficking > clathrin-independent machinery
